Protein neddylation in Fusarium kuroshium

Class: Protein modification. Proteins placed by automatic annotation (unreviewed entries).

Other members. Genes: CDV36_005664 (A0A3M2SBL1), CDV36_004785 (A0A3M2SD99)
